Protein pupylation in Mycolicibacterium chlorophenolicum

Class: Protein modification. Proteins placed by automatic annotation (unreviewed entries).

Other members. Genes: pafA (MCHLDSM_03365, A0A0J6W0E9)
